Carbohydrates and related molecules in Streptomyces purpureus KA281
Subsystem of EMBL GEMs Streptomyces purpureus KA281, a genome-scale metabolic model of Streptomyces purpureus KA281. It holds 9 reactions and 8 genes.
The model file names no subsystems; reactions are grouped by the subsystem or pathway that their identifiers have in BiGG, VMH, KEGG or MetaCyc, so a group may be only a fragment of its pathway.

- Starch => Dextrin in the extracellular space. Alpha amylase (EC 3.2.1.1), encoded by WP_040875117.1.
- H2O + NAD+ + Propanal => 2 H+ + NADH + Propionate (n-C3:0) in the cytosol. Aldehyde dehydrogenase  propanal  NAD, encoded by WP_019888393.1 or WP_019888970.1.
- H2O + NAD+ + Aminoacetaldehyde => Glycine + H+ + NADH in the cytosol. Aldehyde dehydrogenase  aminoacetaldehyde  NAD, encoded by WP_019888393.1 or WP_019888970.1.
- H2O + NAD+ + Hexanal => 2 H+ + Hexanoate (n-C6:0) + NADH in the cytosol. Aldehyde dehydrogenase  hexanal  NAD (EC 1.2.1.3, 1.2.1.36, 1.2.1.48), encoded by WP_019888393.1 or WP_019888970.1.
- L-Arabinose + H+ + NADPH <=> NADP+ + L Arabinitol in the cytosol. Arabinose reductase (EC 1.1.1.2, 1.1.1.21), encoded by WP_019890518.1.
- H2O + Formamide => Formate + Ammonium in the cytosol. FORAMD (EC 3.5.1.49), encoded by WP_019890504.1.
- 2 Glyoxylate + H+ => CO2 + 2 Hydroxy 3 oxopropanoate in the cytosol. Glyoxalate carboligase (EC 4.1.1.47), encoded by WP_019891561.1.
- (R)-Glycerate + NAD+ <=> H+ + NADH + 2 Hydroxy 3 oxopropanoate in the cytosol. 2 hydroxy 3 oxopropionate reductase  NAD (EC 1.1.1, 1.1.1.60), encoded by WP_019887554.1.
- H2O + Salicin 6-phosphate => D-Glucose 6-phosphate + 2 Hydroxymethyl phenol in the cytosol. Salicin 6 phosphate glucohydrolase (EC 3.2.1.86), encoded by WP_019886360.1.